Peptidoglycan biosynthesis in Mycolicibacterium tusciae

Class: Cell wall biogenesis. Proteins placed by automatic annotation (unreviewed entries).

Member: D-alanine--D-alanine ligase (EC 6.3.2.4). Genes: ddl (BST47_13015, A0A1X0JR72)
  2 D-alanine + ATP = D-alanyl-D-alanine + ADP + phosphate + H(+) [RHEA:11224]
Member: UDP-N-acetylmuramate dehydrogenase (EC 1.3.1.98). Genes: murB (BST47_05525, A0A1X0JYV8)
  UDP-N-acetyl-alpha-D-muramate + NADP(+) = UDP-N-acetyl-3-O-(1-carboxyvinyl)-alpha-D-glucosamine + NADPH + H(+) [RHEA:12248]
Member: glutamate racemase (EC 5.1.1.3). Genes: murI (BST47_10920, A0A1X0JTE1)
  L-glutamate = D-glutamate [RHEA:12813]
Member: UDP-N-acetylmuramoyl-L-alanine--D-glutamate ligase (EC 6.3.2.9). Genes: murD (BST47_10645, A0A1X0JTX5)
  UDP-N-acetyl-alpha-D-muramoyl-L-alanine + D-glutamate + ATP = UDP-N-acetyl-alpha-D-muramoyl-L-alanyl-D-glutamate + ADP + phosphate + H(+) [RHEA:16429]
Member: UDP-N-acetylglucosamine 1-carboxyvinyltransferase (EC 2.5.1.7). Genes: murA (BST47_03090, A0A1X0JXH4)
  phosphoenolpyruvate + UDP-N-acetyl-alpha-D-glucosamine = UDP-N-acetyl-3-O-(1-carboxyvinyl)-alpha-D-glucosamine + phosphate [RHEA:18681]
Member: UDP-N-acetylmuramate--L-alanine ligase (EC 6.3.2.8). Genes: murC (BST47_10660, A0A1X0JU28)
  UDP-N-acetyl-alpha-D-muramate + L-alanine + ATP = UDP-N-acetyl-alpha-D-muramoyl-L-alanine + ADP + phosphate + H(+) [RHEA:23372]
Member: UDP-N-acetylmuramoyl-L-alanyl-D-glutamate--2,6-diaminopimelate ligase (EC 6.3.2.13). Genes: murE (BST47_10630, A0A1X0JUM2)
  UDP-N-acetyl-alpha-D-muramoyl-L-alanyl-D-glutamate + meso-2,6-diaminopimelate + ATP = UDP-N-acetyl-alpha-D-muramoyl-L-alanyl-gamma-D-glutamyl-meso-2,6-diaminopimelate + ADP + phosphate + H(+) [RHEA:23676]
Member: peptidoglycan glycosyltransferase (EC 2.4.99.28). Genes: BST47_10650 (A0A1X0JTQ2)
  [GlcNAc-(1->4)-Mur2Ac(oyl-L-Ala-gamma-D-Glu-L-Lys-D-Ala-D-Ala)](n)-di-trans,octa-cis-undecaprenyl diphosphate + beta-D-GlcNAc-(1->4)-Mur2Ac(oyl-L-Ala-gamma-D-Glu-L-Lys-D-Ala-D-Ala)-di-trans,octa-cis-undecaprenyl diphosphate = [GlcNAc-(1->4)-Mur2Ac(oyl-L-Ala-gamma-D-Glu-L-Lys-D-Ala-D-Ala)](n+1)-di-trans,octa-cis-undecaprenyl diphosphate + di-trans,octa-cis-undecaprenyl diphosphate + H(+) [RHEA:23708]
Member: UDP-N-acetylmuramoyl-tripeptide--D-alanyl-D-alanine ligase (EC 6.3.2.10). Genes: murF (BST47_10635, A0A1X0JVK1)
  D-alanyl-D-alanine + UDP-N-acetyl-alpha-D-muramoyl-L-alanyl-gamma-D-glutamyl-meso-2,6-diaminopimelate + ATP = UDP-N-acetyl-alpha-D-muramoyl-L-alanyl-gamma-D-glutamyl-meso-2,6-diaminopimeloyl-D-alanyl-D-alanine + ADP + phosphate + H(+) [RHEA:28374]
Member: phospho-N-acetylmuramoyl-pentapeptide-transferase (EC 2.7.8.13). Genes: mraY (BST47_10640, A0A1X0JVS7)
  UDP-N-acetyl-alpha-D-muramoyl-L-alanyl-gamma-D-glutamyl-meso-2,6-diaminopimeloyl-D-alanyl-D-alanine + di-trans,octa-cis-undecaprenyl phosphate = di-trans,octa-cis-undecaprenyl diphospho-N-acetyl-alpha-D-muramoyl-L-alanyl-D-glutamyl-meso-2,6-diaminopimeloyl-D-alanyl-D-alanine + UMP [RHEA:28386]
Member: undecaprenyldiphospho-muramoylpentapeptide beta-N-acetylglucosaminyltransferase (EC 2.4.1.227). Genes: murG (BST47_10655, A0A1X0JUB3)
  di-trans,octa-cis-undecaprenyl diphospho-N-acetyl-alpha-D-muramoyl-L-alanyl-D-glutamyl-meso-2,6-diaminopimeloyl-D-alanyl-D-alanine + UDP-N-acetyl-alpha-D-glucosamine = di-trans,octa-cis-undecaprenyl diphospho-[N-acetyl-alpha-D-glucosaminyl-(1->4)]-N-acetyl-alpha-D-muramoyl-L-alanyl-D-glutamyl-meso-2,6-diaminopimeloyl-D-alanyl-D-alanine + UDP + H(+) [RHEA:31227]
Member: lipid II isoglutaminyl synthase (glutamine-hydrolyzing) (EC 6.3.5.13); glutaminase (EC 3.5.1.2). Genes: gatD (BST47_15035, A0A1X0JPY6)
  beta-D-GlcNAc-(1->4)-Mur2Ac(oyl-L-Ala-gamma-D-Glu-L-Lys-D-Ala-D-Ala)-di-trans,octa-cis-undecaprenyl diphosphate + L-glutamine + ATP + H2O = beta-D-GlcNAc-(1->4)-Mur2Ac(oyl-L-Ala-D-isoglutaminyl-L-Lys-D-Ala-D-Ala)-di-trans,octa-cis-undecaprenyl diphosphate + L-glutamate + ADP + phosphate + H(+) [RHEA:57928]
  L-glutamine + H2O = L-glutamate + NH4(+) [RHEA:15889]
Member: lipid II isoglutaminyl synthase (glutamine-hydrolyzing) (EC 6.3.5.13). Genes: murT (BST47_15030, A0A1X0JP39)
  beta-D-GlcNAc-(1->4)-Mur2Ac(oyl-L-Ala-gamma-D-Glu-L-Lys-D-Ala-D-Ala)-di-trans,octa-cis-undecaprenyl diphosphate + L-glutamine + ATP + H2O = beta-D-GlcNAc-(1->4)-Mur2Ac(oyl-L-Ala-D-isoglutaminyl-L-Lys-D-Ala-D-Ala)-di-trans,octa-cis-undecaprenyl diphosphate + L-glutamate + ADP + phosphate + H(+) [RHEA:57928]
  beta-D-GlcNAc-(1->4)-Mur2Ac(oyl-L-Ala-gamma-D-Glu-L-Lys-D-Ala-D-Ala)-di-trans,octa-cis-undecaprenyl diphosphate + ATP = beta-D-GlcNAc-(1->4)-Mur2Ac(oyl-L-Ala-gamma-D-O-P-Glu-L-Lys-D-Ala-D-Ala)-di-trans,octa-cis-undecaprenyl diphosphate + ADP [RHEA:59488]
  beta-D-GlcNAc-(1->4)-Mur2Ac(oyl-L-Ala-gamma-D-O-P-Glu-L-Lys-D-Ala-D-Ala)-di-trans,octa-cis-undecaprenyl diphosphate + NH4(+) = beta-D-GlcNAc-(1->4)-Mur2Ac(oyl-L-Ala-D-isoglutaminyl-L-Lys-D-Ala-D-Ala)-di-trans,octa-cis-undecaprenyl diphosphate + phosphate + H(+) [RHEA:57932]
Other members. Genes: BST47_28770 (A0A1X0JE73), BST47_24945 (A0A1X0JHB7), BST47_22665 (A0A1X0JIU0), BST47_22650 (A0A1X0JIU1), BST47_22745 (A0A1X0JIZ4), BST47_22715 (A0A1X0JJQ1), BST47_14210 (A0A1X0JQR6), BST47_14275 (A0A1X0JR96), BST47_12095 (A0A1X0JSX4), BST47_05530 (A0A1X0JYK6), BST47_02465 (A0A1X0K2V9)
